Propanoate degradation in Metapseudomonas lalkuanensis

Class: Organic acid metabolism. Proteins placed by automatic annotation (unreviewed entries).

Member: aconitate hydratase (EC 4.2.1.3); 2-methylisocitrate dehydratase (EC 4.2.1.99). Genes: acnB (FXN65_18100, A0A5J6QWT2)
  citrate = D-threo-isocitrate [RHEA:10336]
  (2S,3R)-3-hydroxybutane-1,2,3-tricarboxylate = 2-methyl-cis-aconitate + H2O [RHEA:17941]
Member: methylisocitrate lyase (EC 4.1.3.30). Genes: prpB (FXN65_18235, A0A5J6QN76)
  (2S,3R)-3-hydroxybutane-1,2,3-tricarboxylate = pyruvate + succinate [RHEA:16809]
Member: 2-methylcitrate dehydratase (EC 4.2.1.79). Genes: prpD (FXN65_16175, A0A5J6QL99)
  (2S,3S)-2-methylcitrate = 2-methyl-cis-aconitate + H2O [RHEA:17725]
